Pde7a
Organism: Rattus norvegicus (translated from human by orthology)
Identifier: F1LM88

Regulation collected from pathway and interaction resources:
- Myc (Myc proto-oncogene protein) inhibits Pde7a [SPIKE; PMID 17093053]
- Ets2 induces transcription of Pde7a [RegNetwork, TRED, TRRUST, DoRothEA confidence A; PMID 12737631]
- Foxp3 regulates transcription of Pde7a [HTRIdb; PMID 20554955]
- Nfkb1 induces transcription of Pde7a [RegNetwork, TRED, TRRUST, DoRothEA confidence A; PMID 12737631]
- Transcription factors without a cited paper, each regulates transcription of Pde7a: Creb1 [HOCOMOCO, JASPAR, RegNetwork, TRED, DoRothEA confidence C]